# Styrene degradation - Crocosphaera watsonii
KEGG pathway cwa00643
Organism: Crocosphaera watsonii (Prokaryotes > Bacteria > Cyanobacteriota > Crocosphaera)
Projected from a reference pathway through KEGG orthologs, so not all of it need apply to this organism.
Class: Metabolism > Xenobiotics biodegradation and metabolism

Reactions:
Acrylamide => Acrylic acid. Acrylic acid + Ammonia <=> Acrylamide + H2O (R05551, EC 3.5.1.4). Catalysed by amidase: CwatDRAFT_5696, CwatDRAFT_6564.
2-Phenylacetamide => Phenylacetic acid. 2-Phenylacetamide + H2O <=> Phenylacetic acid + Ammonia (R02540, EC 3.5.1.4). Catalysed by amidase: CwatDRAFT_5696, CwatDRAFT_6564.
